Mst1
Organism: Mus musculus (translated from human by orthology)
Modification: phosphorylation
Protein name: Hepatocyte growth factor-like protein

Substrates and sites (the sources may list a subunit or partner of the modifying enzyme):
Stk4: Thr183 [SIGNOR; PMID 11805089]